Organism: Pseudovibrio exalbescens. Proteins placed by automatic annotation (unreviewed entries).

Sub-pathway: CoA from (R)-pantothenate
Step 1 of 5: pantothenate kinase (EC 2.7.1.33). Genes: coaA (A3843_08605, A0A1U7JI82)
  (R)-pantothenate + ATP = (R)-4'-phosphopantothenate + ADP + H(+) [RHEA:16373]
Step 3 of 5: phosphopantothenoylcysteine decarboxylase (EC 4.1.1.36); phosphopantothenate--cysteine ligase (CTP) (EC 6.3.2.5). Genes: coaBC (A3843_09190, A0A1U7JIL9)
  N-[(R)-4-phosphopantothenoyl]-L-cysteine + H(+) = (R)-4'-phosphopantetheine + CO2 [RHEA:16793]
  (R)-4'-phosphopantothenate + L-cysteine + CTP = N-[(R)-4-phosphopantothenoyl]-L-cysteine + CMP + diphosphate + H(+) [RHEA:19397]
Step 4 of 5: pantetheine-phosphate adenylyltransferase (EC 2.7.7.3). Genes: coaD (A3843_12405, A0A1U7JFI0)
  (R)-4'-phosphopantetheine + ATP + H(+) = 3'-dephospho-CoA + diphosphate [RHEA:19801]
Step 5 of 5: dephospho-CoA kinase (EC 2.7.1.24). Genes: coaE (A3843_09450, A0A1U7JIT0)
  3'-dephospho-CoA + ATP = ADP + CoA + H(+) [RHEA:18245]

Pathway: coenzyme A biosynthesis (cofactor biosynthesis) in Pseudovibrio exalbescens.
